AGORA2 Subdoligranulum variabile DSM 15176: Propanoate metabolism
Organism: Subdoligranulum variabile DSM 15176
3 reactions and 6 genes.

- 2-Oxobutanoate + Coenzyme A -> Formate + Propanoyl-CoA in the cytosol. 2-Oxobutanoate formate lyase (EC 2.3.1.54), encoded by 411471.5.peg.1577 or 411471.5.peg.4630.
- hydrogenphosphate + Propanoyl-CoA -> Coenzyme A + Propanoyl phosphate in the cytosol. Phosphate acetyltransferase (EC 2.3.1.8), encoded by 411471.5.peg.4159 or 411471.5.peg.986.
- ADP + Propanoyl phosphate <-> ATP + Propionate in the cytosol. Propionate kinase (EC 2.7.2.1), encoded by 411471.5.peg.3964 or 411471.5.peg.462.